Methane metabolism - Mycobacterium hainanense
KEGG pathway mhaf00680
Organism: Mycobacterium hainanense (Prokaryotes > Bacteria > Actinomycetota > Mycobacterium)
The steps and any description are KEGG's general ones. This genome's genes are matched to them by orthology.
Only part of this genome's gene assignments is listed here.
Class: Metabolism > Energy metabolism

Methane is metabolized principally by methanotrophs and methanogens in the global carbon cycle. Methanotrophs consume methane as the only source of carbon, while methanogens produce methane as a metabolic byproduct. Methylotrophs, which are microorganisms that can obtain energy for growth by oxidizing one-carbon compounds, such as methanol and methane, are situated between methanotrophs and methanogens. Methanogens can obtain energy for growth by converting a limited number of substrates to methane under anaerobic conditions. Three types of methanogenic pathways are known: CO2 to methane, methanol to methane, and acetate to methane. Methanogens use 2-mercaptoethanesulfonate (CoM; coenzyme M) as the terminal methyl carrier in methanogenesis and have four enzymes for CoM biosynthesis. Coenzyme B-Coenzyme M heterodisulfide reductase (Hdr), requiring for the final reaction steps of methanogenic pathway, is divided into two types: cytoplasmic HdrABC in most methanogens and membrane-bound HdrED in Methanosarcina species. In methanotrophs and methyltrophs methane is oxidized to form formaldehyde, which is at the diverging point for further oxidation to CO2 for energy source and assimilation for biosynthesis. There are three pathways that convert formaldehyde to C2 or C3 compounds: serine pathway, ribulose monophosphate pathway, and xylulose monophosphate pathway. The first two pathways are found in prokaryotes and the third is found in yeast. As a special case of methylotrophs, various amines can be used as carbon sources in trimethylamine metabolism.

Serine biosynthesis, glycerate-3P => serine (module M00020, partly present):
1) 3-Phospho-D-glycerate => 3-Phosphonooxypyruvate. Reaction R01513.
2) 3-Phosphonooxypyruvate => O-Phospho-L-serine. O-Phospho-L-serine + 2-Oxoglutarate <=> 3-Phosphonooxypyruvate + L-Glutamate (R04173, EC 2.6.1.52). Catalysed by phosphoserine aminotransferase: serC (ACEL92_04905).
3) O-Phospho-L-serine => L-Serine. O-Phospho-L-serine + H2O <=> L-Serine + Orthophosphate (R00582, EC 3.1.3.3). Catalysed by phosphoserine phosphatase: serB (ACEL92_19400).

Further reactions:
* Glycine => L-Serine. 5,10-Methylenetetrahydrofolate + Glycine + H2O <=> Tetrahydrofolate + L-Serine (R00945, EC 2.1.2.1). Catalysed by glycine hydroxymethyltransferase: glyA (ACEL92_06510).
* 2-Phospho-D-glycerate <=> Phosphoenolpyruvate. 2-Phospho-D-glycerate <=> Phosphoenolpyruvate + H2O (R00658, EC 4.2.1.11). Catalysed by enolase 1/2/3: eno (ACEL92_06220).
* Phosphoenolpyruvate => Oxaloacetate. Orthophosphate + Oxaloacetate <=> H2O + Phosphoenolpyruvate + CO2 (R00345, EC 4.1.1.31). Catalysed by phosphoenolpyruvate carboxylase: ppc (ACEL92_16125).
* Acetyl phosphate <=> Acetyl-CoA. Acetyl-CoA + Orthophosphate <=> CoA + Acetyl phosphate (R00230, EC 2.3.1.8). Catalysed by phosphate acetyltransferase: pta (ACEL92_24420).
* Acetate <=> Acetyl-CoA. ATP + Acetate + CoA <=> AMP + Diphosphate + Acetyl-CoA (R00235, EC 6.2.1.1). Catalysed by acetyl-CoA synthetase: acs (ACEL92_02520).
* (2S)-Lactyl-2-diphospho-5'-guanosine + 7,8-Didemethyl-8-hydroxy-5-deazariboflavin => Coenzyme F420-0. 7,8-Didemethyl-8-hydroxy-5-deazariboflavin + (2S)-Lactyl-2-diphospho-5'-guanosine <=> Coenzyme F420-0 + GMP (R09398, EC 2.7.8.28). Catalysed by LPPG:FO 2-phospho-L-lactate transferase: cofD (ACEL92_21440).
* Glycerone phosphate <=> D-Fructose 1,6-bisphosphate. D-Fructose 1,6-bisphosphate <=> Glycerone phosphate + D-Glyceraldehyde 3-phosphate (R01068, EC 4.1.2.13). Catalysed by fructose-bisphosphate aldolase, class II: fbaA (ACEL92_24535).
* D-Fructose 1,6-bisphosphate => D-Fructose 6-phosphate. D-Fructose 1,6-bisphosphate + H2O <=> D-Fructose 6-phosphate + Orthophosphate (R00762, EC 3.1.3.11). Catalysed by fructose-1,6-bisphosphatase II: glpX (ACEL92_06545).
* L-Serine => 5,10-Methylenetetrahydromethanopterin. L-Serine + 5,6,7,8-Tetrahydromethanopterin <=> 5,10-Methylenetetrahydromethanopterin + Glycine + H2O (R09099, EC 2.1.2.1). Catalysed by glycine hydroxymethyltransferase: glyA.
* Enolpyruvoyl-2-diphospho-5'-guanosine + 7,8-Didemethyl-8-hydroxy-5-deazariboflavin => Dehydro coenzyme F420-0. Enolpyruvoyl-2-diphospho-5'-guanosine + 7,8-Didemethyl-8-hydroxy-5-deazariboflavin <=> GMP + Dehydro coenzyme F420-0 (R12648, EC 2.7.8.28). Catalysed by LPPG:FO 2-phospho-L-lactate transferase: cofD.
* Formate => CO2. Formate + NAD+ <=> H+ + CO2 + NADH (R00519, EC 1.17.1.9). Catalysed by formate dehydrogenase major subunit: fdh (ACEL92_02315); formate dehydrogenase iron-sulfur subunit: ACEL92_02320.
